Taurine and hypotaurine metabolism - Aspergillus niger (black aspergilli)
KEGG pathway ang00430
Organism: Aspergillus niger (black aspergilli) (Eukaryotes > Fungi > Ascomycetes > Eurotiomycetes)
Derived from the reference map by orthology, which does not show that the pathway is active here.
Class: Metabolism > Metabolism of other amino acids

Reactions:
- Acetyl phosphate <=> Acetate. ATP + Acetate <=> ADP + Acetyl phosphate (R00315, EC 2.7.2.1). Catalysed by acetate kinase: An02g06420.
- L-Cysteine => 3-Sulfino-L-alanine. L-Cysteine + Oxygen <=> 3-Sulfino-L-alanine (R00893, EC 1.13.11.20). Catalysed by cysteine dioxygenase: An04g07230, An18g04410.
- L-Cysteate => Taurine. L-Cysteate <=> Taurine + CO2 (R01682, EC 4.1.1.15). Catalysed by glutamate decarboxylase: An08g08840, An15g04770, An02g06860.
- L-Glutamate => 2-Oxoglutarate. L-Glutamate + NAD+ + H2O <=> 2-Oxoglutarate + Ammonia + NADH + H+ (R00243, EC 1.4.1.2). Catalysed by glutamate dehydrogenase: An02g14590.
- Taurine => 5-L-Glutamyl-taurine. (5-L-Glutamyl)-peptide + Taurine <=> Peptide + 5-L-Glutamyl-taurine (R01687, EC 2.3.2.2). Catalysed by gamma-glutamyltranspeptidase / glutathione hydrolase: An01g09390, An13g01300.
- 3-Sulfino-L-alanine => Hypotaurine. 3-Sulfino-L-alanine <=> Hypotaurine + CO2 (R02466, EC 4.1.1.15). Catalysed by glutamate decarboxylase: An08g08840, An15g04770, An02g06860.

Compounds on the reference map, across all species:
Pyruvate; Acetyl-CoA; L-Glutamate; 2-Oxoglutarate; Acetate; L-Alanine; Acetaldehyde; Sulfite; L-Cysteine; Acetyl phosphate; Taurine; L-Cysteate; Hypotaurine; Sulfoacetaldehyde; 3-Sulfino-L-alanine; Cysteamine; Taurocyamine; N-Phosphotaurocyamine; Taurocholate; 2-Hydroxyethanesulfonate; 5-L-Glutamyl-taurine; Aminoacetaldehyde; Sulfoacetate; Sulfoacetyl-CoA

Related pathways:
- Cysteine and methionine metabolism; Cyanoamino acid metabolism; Glutathione metabolism; Pyruvate metabolism; Sulfur metabolism
